Nicotinate and nicotinamide metabolism in unclassified Oscillibacter (metagenomic species pangenome msp_1282)
Subsystem of Gut microbiome atlas model msp_1282, a genome-scale metabolic model of unclassified Oscillibacter (metagenomic species pangenome msp_1282). It holds 8 reactions.
The model file names no subsystems; reactions are grouped by the subsystem or pathway that their identifiers have in BiGG, VMH, KEGG or MetaCyc, so a group may be only a fragment of its pathway.

reaction | equation | compartment | EC | gene rule | PMID
rxn00077: ATP:NAD+ 2'-phosphotransferase | ATP + NAD -> NADP + ADP | cytosol | 2.7.1.23 | - | -
rxn00105: ATP:nicotinamide-nucleotide adenylyltransferase | ATP + Nicotinamide ribonucleotide <-> NAD + PPi | cytosol | 2.7.7.1, 2.7.7.18 | - | -
rxn00938: Nicotinamide amidohydrolase | H2O + Nicotinamide -> NH3 + Niacin | cytosol | 3.5.1.19 | - | -
rxn01265: Nicotinate D-ribonucleotide:pyrophosphate phosphoribosyltransferase | PPi + Nicotinate ribonucleotide <-> H+ + PRPP + Niacin | cytosol | 2.4.2.11 | - | -
rxn01670: Nicotinamide ribonucleotide phosphohydrolase | H2O + Nicotinamide ribonucleotide -> Phosphate + H+ + N-Ribosylnicotinamide | cytosol | 3.1.3.5 | - | -
rxn02155: ATP:nicotinamide-nucleotide adenylyltransferase | ATP + Nicotinate ribonucleotide <-> PPi + Deamido-NAD | cytosol | 2.7.7.1, 2.7.7.18 | - | -
rxn00190: Deamido-NAD+:L-glutamine amido-ligase (AMP-forming) | H2O + ATP + L-Glutamine + Deamido-NAD -> NAD + PPi + AMP + L-Glutamate | cytosol | 6.3.5.1 | - | -
rxn02400: Nicotinate D-ribonucleotide phosphohydrolase | H2O + Nicotinate ribonucleotide -> Phosphate + H+ + Nicotinate D-ribonucleoside | cytosol | 3.1.3.5 | - | -